Pyrimidine biosynthesis in Larkinella insperata LMG22510

Genome GCF_026248825.1 (Bacteroidota); 9 of 10 orthologous groups present.

- PyrB, Asparta (COG0540; Hte carbamoyltransferase, catalytic subunit): OQ371_RS15645 (WP_265989030.1, 306 aa)
- AllB, Dihydroorotase (COG0044; EC 3.5.2.3): OQ371_RS05735 (WP_265992827.1, 444 aa), OQ371_RS16655 (WP_265989303.1, 431 aa)
- PyrD, Dihydroorotate dehydrogenase (COG0167; EC 1.3.5.2): OQ371_RS05205 (WP_265992726.1, 347 aa)
- PyrE, Orotate phosphoribosyltransferase (COG0461; EC 2.4.2.10): OQ371_RS19410 (WP_265989959.1, 208 aa)
- PyrF, Orotidine-5'-phosphate decarboxylase (COG0284; EC 4.1.1.23): OQ371_RS14940 (WP_265988862.1, 276 aa)
- Adk, Adenylate kinase (COG0563; EC 2.7.4.3): OQ371_RS05590 (WP_265992801.1, 190 aa)
- PyrH, Uridylate kinase (COG0528; EC 2.7.4.22): OQ371_RS00370 (WP_265991588.1, 238 aa)
- Ndk, Nucleoside diphosphate kinase (COG0105; EC 2.7.4.6): OQ371_RS11100 (WP_265993833.1, 139 aa)
- PyrG, CTP synthase (UTP-ammonia lyase) (COG0504; EC 6.3.4.2): OQ371_RS24550 (WP_265991087.1, 554 aa)
Not found in this genome: PyrC (COG0418)
